EMBL GEMs Bacillus halosaccharovorans DSM 25387: Nucleotide Metabolism
Organism: Bacillus halosaccharovorans DSM 25387
4 reactions and 4 genes.
The model file names no subsystems; reactions are grouped by the subsystem or pathway that their identifiers have in BiGG, VMH, KEGG or MetaCyc, so a group may be only a fragment of its pathway.

1. Adenylate kinase (Inorganic triphosphate), EC 2.7.4.3
   AMP + Inorganic triphosphate <-> ADP + Diphosphate  (cytosol)
   Genes: WP_078433112.1

2. CMP deaminase, EC 3.5.4.12
   CMP + H+ + H2O -> Ammonium + UMP  (cytosol)
   Genes: WP_078432399.1

3. CTP synthase  NH3, EC 6.3.4.2
   ATP + Ammonium + UTP -> ADP + CTP + 2 H+ + Phosphate  (cytosol)
   Genes: WP_078432026.1

4. 5-Methylcytosine aminohydrolase, EC 3.5.4.1
   H+ + H2O + 5-Methylcytosine <-> Ammonium + Thymine  (cytosol)
   Genes: WP_078433554.1